A KEGG organism pathway
Organism: Micromonospora robiginosa (Prokaryotes > Bacteria > Actinomycetota > Micromonospora)
Derived from the reference map by orthology, which does not show that the pathway is active here.

[Reactions]
- Dolichyl phosphate D-mannose + [Protein]-L-serine <=> Dolichyl phosphate + G13027 (R07620, EC 2.4.1.109). Catalysed by dolichyl-phosphate-mannose-protein mannosyltransferase: H1D33_10275.

Name of this pathway: Other types of O-glycan biosynthesis - Micromonospora robiginosa
KEGG pathway mfeu00514
Class: Metabolism > Glycan biosynthesis and metabolism
